RNA degradation - Battus philenor (pipe-vine swallowtail)
KEGG pathway bphi03018
Organism: Battus philenor (pipe-vine swallowtail) (Eukaryotes > Animals > Insects > Lepidoptera)
Genes are placed on KEGG's reference pathway by orthology. The organism may not use every step.
Class: Genetic Information Processing > Folding, sorting and degradation

[Interactions and regulation (reference wiring, genes placed by orthology)]
- PAN2 binds PAN3.
- Pabp binds Tob.
- Pabp activates PAN3 by binding.
- Pabp activates 137928704 [CNOT7_8]/137932873 [CNOT7_8].

[Genes]
- Dcps (137924901): (RefSeq) m7GpppX diphosphatase [K12584; EC 3.6.1.59]
- Csl4 (137925814): (RefSeq) exosome complex component CSL4 [K07573]
- Rrp4 (137929442): (RefSeq) exosome complex component RRP4 [K03679]
- Rrp40 (137933522): (RefSeq) exosome complex component RRP40 [K03681]
- 137928837: exosome complex component RRP43-like [K12586]
- 137925394: uncharacterized protein [K12587]
- Rrp42 (137927068): (RefSeq) exosome complex component RRP42 [K12589]
- Ski6 (137924623): (RefSeq) exosome complex component RRP41 [K11600]
- Rrp46 (137919943): (RefSeq) exosome complex component RRP46 [K12590]
- Dis3 (137931580): (RefSeq) exosome complex exonuclease RRP44 isoform X1 [K12585; EC 3.1.13.-]
- Rrp6 (137933865): (RefSeq) exosome complex component 10 homolog isoform X1 [K12591; EC 3.1.13.-]
- Mpp6 (137922162): (RefSeq) M-phase phosphoprotein 6 [K12593]
- 137925456: non-canonical poly(A) RNA polymerase protein Trf4-1-like [K03514; EC 2.7.7.19]
- Zcchc7 (137926680): (RefSeq) uncharacterized protein Zcchc7 [K12597]
- Mtr4 (137926556): (RefSeq) exosome RNA helicase MTR4 [K12598; EC 5.6.2.6]
- tst (137919644): (RefSeq) superkiller complex protein 2 [K12599; EC 5.6.2.6]
- 137930192: superkiller complex protein 3 [K12600]
- 137923210: superkiller complex protein 8-like [K12602]
- 137923327: superkiller complex protein 8-like isoform X1 [K12602]
- twin (137922523): (RefSeq) CCR4-NOT transcription complex subunit 6 [K12603; EC 3.1.13.4]
- Not1 (137920436): (RefSeq) CCR4-NOT transcription complex subunit 1 isoform X1 [K12604]
- Rga (137920241): (RefSeq) regulator of gene activity isoform X1 [K12605]
- Not3 (137933243): (RefSeq) CCR4-NOT transcription complex subunit 3 isoform X1 [K12580]
- Cnot4 (137925153): (RefSeq) hybrid signal transduction histidine kinase L isoform X1 [K10643; EC 2.3.2.27]
- 137928704: CCR4-NOT transcription complex subunit 7-like [K12581]
- 137932873: CCR4-NOT transcription complex subunit 7-like [K12581]
- Rcd-1 (137920197): (RefSeq) CCR4-NOT transcription complex subunit 9 [K12606]
- Not10 (137923951): (RefSeq) CCR4-NOT transcription complex subunit 10 [K12607]
- Rhau (137919046): ATP-dependent DNA/RNA helicase DHX36-like [K14442; EC 5.6.2.6]
- 137930389: pre-piRNA 3'-exonuclease trimmer-like [K01148; EC 3.1.13.4]
- Parn (137932338): poly(A)-specific ribonuclease PARN-like [K01148; EC 3.1.13.4]
- Tob (137930225): (RefSeq) protein Tob1 [K14443]
- Pabp (137926492): (RefSeq) polyadenylate-binding protein 1 [K13126]
- PAN2 (137933270): (RefSeq) PAN2-PAN3 deadenylation complex catalytic subunit PAN2 [K12571; EC 3.1.13.4]
- PAN3 (137933434): (RefSeq) PAN2-PAN3 deadenylation complex subunit PAN3 isoform X1 [K12572]
- DCP1 (137933274): (RefSeq) mRNA-decapping enzyme 1A isoform X1 [K12611; EC 3.-.-.-]
- DCP2 (137923309): (RefSeq) m7GpppN-mRNA hydrolase [K12613; EC 3.6.1.62]
- me31B (137932715): (RefSeq) ATP-dependent RNA helicase me31b [K12614; EC 5.6.2.7]
- Edc3 (137921417): (RefSeq) enhancer of mRNA-decapping protein 3 [K12615]
- Ge-1 (137922110): (RefSeq) enhancer of mRNA-decapping protein 4 [K12616]
- Patr-1 (137922717): (RefSeq) myb-like protein AA isoform X1 [K12617]
- pcm (137930914): (RefSeq) 5'-3' exoribonuclease 1 [K12618; EC 3.1.13.-]
- Rat1 (137919770): (RefSeq) 5'-3' exoribonuclease 2 homolog [K12619; EC 3.1.13.-]
- LSm1 (137918351): (RefSeq) U6 snRNA-associated Sm-like protein LSm1 [K12620]
- 137922896: U6 snRNA-associated Sm-like protein LSm2 [K12621]
- LSm3 (137918657): (RefSeq) U6 snRNA-associated Sm-like protein LSm3 [K12622]
- 137927396: U6 snRNA-associated Sm-like protein LSm4 [K12623]
- 137932512: U6 snRNA-associated Sm-like protein LSm5 [K12624]
- 137924706: U6 snRNA-associated Sm-like protein LSm6 [K12625]
- LSm7 (137919062): (RefSeq) U6 snRNA-associated Sm-like protein LSm7 [K12626]
- 137925596: U6 snRNA-associated Sm-like protein LSm8 [K12627]
- 137920936: enolase-like [K01689; EC 4.2.1.11]
- Eno (137933125): (RefSeq) enolase [K01689; EC 4.2.1.11]
- PNPase (137919947): (RefSeq) polyribonucleotide nucleotidyltransferase 1, mitochondrial [K00962; EC 2.7.7.8]
- Pfk (137926583): (RefSeq) ATP-dependent 6-phosphofructokinase isoform X1 [K00850; EC 2.7.1.11]
- Hsc70-5 (137926396): (RefSeq) heat shock 70 kDa protein cognate 5 [K04043]
- 137919042: heat shock protein 60A-like [K04077; EC 5.6.1.7]
- 137920041: 63 kDa chaperonin, mitochondrial-like [K04077; EC 5.6.1.7]
